Phosphatidylglycerol biosynthesis in Vibrio nereis

Class: Phospholipid metabolism. Proteins placed by automatic annotation (unreviewed entries).

Sub-pathway: phosphatidylglycerol from CDP-diacylglycerol
Step 2 of 2: phosphatidylglycerophosphatase (EC 3.1.3.27). Genes: AKJ17_15720 (A0A0M0HL65)
  a 1,2-diacyl-sn-glycero-3-phospho-(1'-sn-glycero-3'-phosphate) + H2O = a 1,2-diacyl-sn-glycero-3-phospho-(1'-sn-glycerol) + phosphate [RHEA:33751]
